Organism: Lasiodiplodia theobromae. Proteins placed by automatic annotation (unreviewed entries).

Sub-pathway: xanthine from guanine
Step 1 of 1: guanine deaminase (EC 3.5.4.3). Genes: DBV05_g10790 (A0A5N5CYS7), DBV05_g1324 (A0A5N5DPW6)
  guanine + H2O + H(+) = xanthine + NH4(+) [RHEA:14665]

Pathway: guanine degradation (purine metabolism) in Lasiodiplodia theobromae.
